Lysine biosynthesis in Gemmata obscuriglobus DSM 5831

Genome GCF_003149495.1 (Planctomycetota); 9 of 12 orthologous groups present.

- MetL1, Aspartate kinase (COG0527; EC 2.7.2.4): C1280_RS12965 (WP_010038389.1, 631 aa)
  L-aspartate + ATP = 4-phospho-L-aspartate + ADP
- Asd, Aspartate-semialdehyde dehydrogenase (COG0136; EC 1.2.1.11): C1280_RS00915 (WP_109570729.1, 339 aa)
  L-aspartate 4-semialdehyde + phosphate + NADP(+) = 4-phospho-L-aspartate + NADPH + H(+)
- DapA, 4-hydroxy-tetrahydrodipicolinate synthase (COG0329; EC 4.3.3.7): C1280_RS02655 (WP_010042933.1, 317 aa), C1280_RS06035 (WP_010042366.1, 298 aa), C1280_RS07030 (WP_010045864.1, 294 aa), C1280_RS15640 (WP_010044134.1, 298 aa), C1280_RS19415 (WP_010038272.1, 298 aa), C1280_RS23990 (WP_010043350.1, 301 aa)
  L-aspartate 4-semialdehyde + pyruvate = (2S,4S)-4-hydroxy-2,3,4,5-tetrahydrodipicolinate + H2O + H(+)
- DapB, 4-hydroxy-tetrahydrodipicolinate reductase (COG0289; EC 1.17.1.8): C1280_RS11040 (WP_010044075.1, 263 aa)
  (1) (S)-2,3,4,5-tetrahydrodipicolinate + NAD(+) + H2O = (2S,4S)-4-hydroxy-2,3,4,5-tetrahydrodipicolinate + NADH + H(+). (2) (S)-2,3,4,5-tetrahydrodipicolinate + NADP(+) + H2O = (2S,4S)-4-hydroxy-2,3,4,5-tetrahydrodipicolinate + NADPH + H(+)
- AbgB, N-acetyldiaminopimelate deacetylase (COG1473; EC 3.5.1.47): C1280_RS09390 (WP_232068414.1, 414 aa), C1280_RS18470 (WP_010036357.1, 480 aa)
  N-acetyl-(2S,6S)-2,6-diaminopimelate + H2O = (2S,6S)-2,6-diaminopimelate + acetate
- DapF, Diaminopimelate epimerase (COG0253; EC 5.1.1.7): C1280_RS23760 (WP_010046429.1, 280 aa)
  (2S,6S)-2,6-diaminopimelate = meso-2,6-diaminopimelate
- LysA, Diaminopimelate decarboxylase (COG0019; EC 4.1.1.20): C1280_RS11095 (WP_010048410.1, 437 aa)
  meso-2,6-diaminopimelate + H(+) = L-lysine + CO2
- ARO8, 2-aminoadipate aminotransferase (COG1167; EC 2.6.1.39): C1280_RS04950 (WP_010047646.1, 435 aa)
  L-2-aminoadipate + 2-oxoglutarate = 2-oxoadipate + L-glutamate
- LysX, LysW-2-aminoadipate ligase (COG0189; EC 6.3.2.43): C1280_RS03125 (WP_010044858.1, 316 aa), C1280_RS06365 (WP_010049338.1, 283 aa), C1280_RS15950 (WP_033199747.1, 305 aa)
  [amino-group carrier protein]-C-terminal-L-glutamate + L-2-aminoadipate + ATP = [amino-group carrier protein]-C-terminal-N-(1,4-dicarboxybutan-1-yl)-L-glutamine + ADP + phosphate + H(+)
Not found in this genome: DapD (COG2171), Lys2b (COG3320), Saccharopine reductase (COG1748)
